xyloglucan biosynthesis

Organism: Arabidopsis thaliana Ler
Source: LerCyc enzyme list, placed on PMN pathways by enzyme name (computationally predicted pathway/genome database)

Identifier: PWY-5936
Pathway class: Polysaccharide Biosynthesis
Evidence in the reference record: experimental
References: PMID 17011813, 12837954, 12032363

Summary (from the reference record of this pathway):
General Background Xyloglucan is the major component of the hemicellulose in cell walls of dicotyledon type I and non-graminaceous monocotyledons plants. It also exists in some seeds of trees growing in the tropical zone. Xyloglucan interacts with cellulose microfibrils via hydrogen bonds to form a structural network that is assumed to play a key role in cell wall integrity. Cross-linking between the xyloglucan chains is a major factor in the stability of the resulting three-dimensional matrix. Xyloglucan has a backbone of β-1,4-linked glucose residues, most of which are substituted in C-6 by α-D-xylosyl residues [PMID 8252539]. Some of the xylosyl residues are further substituted by (1,2)-β-D-galactosyl residues, and some of the galactosyl residues are capped by (1,2)-α-L-fucose [PMID 12837954, 17011813]. A common terminology uses G for basic non-substituted glucosyl units within a xylosylglycan, X for glucose residues substituted by α-D-xylose, L for glucose residues substituted by α-D-xylose and β-D-galactose, and F for glucose residues substituted by α-D-xylose, β-D-galactose and α-L-fucose. Fucosyl residues are typically absent from seed xyloglucans but present on the xyloglucans in the vegatative portions of the same plant. Most xylosylglucans consist of repeating heptasaccharide XXXG units. The average molecular weight of xyloglucan is more than 50 000. About This Pathway The biosynthesis of xyloglucan is still not well understood. It is well established that xyloglucan is assembled within Golgi stacks and transported in Golgi-derived vesicles to the cell wall. The glucan synthase that is involved in xyloglucan synthesis is likely encoded by AT3G28180 gene, characterized from Nasturtium and Arabidopsis [PMID 17488821]. Three xyloglucan 6-xylosyltransferase enzymes that catalyze the transfer of xylose from UDP-α-D-xylose onto β(1,4)-linked glucan chains have been reported from Arabidopsis thaliana [PMID 12032363, 16982611, 18557833]. Two of the enzymes (AT3G62720 and AT4G02500) were shown to preferentially add one xylose to unsubstituted glucans at the second position from the non-reducing end. When using cellohexaose (GGGGGG), the preferred substrate, the enzymes produced mostly GGXGGG, with GGXXGG also formed after long incubations with a high substrate ratio [PMID 16982611]. While the activity of the third enzyme, AT1G74380, has not been well characterized, it has been shown that a mutant lacking it shows a reduced xyloglucan content [PMID 18557833]. A xyloglucan galactosyltransferase (AT2G20370) that attaches an α-L-D-galactose residue specifically to the third xylose residue within the XXXG core structure has been reported from Arabidopsis [PMID 12837954]. Other galactosyltransferases may be necessary for galactosylation of other opsitions [PMID 15020758]. Finally, the Arabidopsis xyloglucan α-1,2-fucosyltransferase (AT2G03220) that attaches an α-L-fucose residue to the third xylose residue within the XXXG core structure has been identified and characterized [PMID 11854459].

Steps:
1. UDP-α-D-glucose + a 1,4-β-D-glucan => a 1,4-β-D-glucan + UDP (EC 2.4.1.168; RXN-12419)
   no enzyme is linked to this step in the database
2. a 1,4-β-D-glucan + UDP-α-D-xylose => a GXGG xylogulcan + UDP (EC 2.4.2.39; RXN-9461)
   enzyme: xyloglucan 6-xylosyltransferase, encoded by GENE-AXX17_AT1G19620, GENE-AXX17_AT5G07470, GENE-AXX17_AT2G20300, GENE-AXX17_AT3G57020, GENE-AXX17_AT4G42960, GENE-AXX17_AT2G18520, GENE-AXX17_AT4G43650, GENE-AXX17_AT3G07280, GENE-AXX17_AT1G68740, GENE-AXX17_AT4G08810, GENE-AXX17_AT4G36180, GENE-AXX17_AT4G03140, GENE-AXX17_AT3G30760
3. a GXGG xylogulcan + 2 UDP-α-D-xylose => an XXXG xylogulcan + 2 UDP + 2 H+ (EC 2.4.2.39; RXN-12415)
   enzyme: xyloglucan 6-xylosyltransferase, encoded by GENE-AXX17_AT1G19620, GENE-AXX17_AT5G07470, GENE-AXX17_AT2G20300, GENE-AXX17_AT3G57020, GENE-AXX17_AT4G42960, GENE-AXX17_AT2G18520, GENE-AXX17_AT4G43650, GENE-AXX17_AT3G07280, GENE-AXX17_AT1G68740, GENE-AXX17_AT4G08810, GENE-AXX17_AT4G36180, GENE-AXX17_AT4G03140, GENE-AXX17_AT3G30760
4. UDP-α-D-galactose + an XXXG xylogulcan => an XXLG xylogulcan + UDP (RXN-9462)
   enzyme: xyloglucan galactosyltransferase, encoded by GENE-AXX17_AT5G61730, GENE-AXX17_AT1G62520, GENE-AXX17_AT2G25130, GENE-AXX17_AT2G29100, GENE-AXX17_AT4G26210, GENE-AXX17_AT1G56910, GENE-AXX17_AT2G15680, GENE-AXX17_AT2G28280, GENE-AXX17_AT4G15990, GENE-AXX17_AT2G29110
5. UDP-α-D-galactose + an XXLG xylogulcan => an XLLG xylogulcan + UDP (RXN-12418)
   no enzyme is linked to this step in the database
6. GDP-β-L-fucose + an XLLG xylogulcan => an XLFG xylogulcan + GDP + H+ (EC 2.4.1; RXN-9463)
   no enzyme is linked to this step in the database

Genes (23): GENE-AXX17_AT1G19620, GENE-AXX17_AT5G07470, GENE-AXX17_AT2G20300, GENE-AXX17_AT3G57020, GENE-AXX17_AT4G42960, GENE-AXX17_AT2G18520, GENE-AXX17_AT4G43650, GENE-AXX17_AT3G07280, GENE-AXX17_AT1G68740, GENE-AXX17_AT4G08810, GENE-AXX17_AT4G36180, GENE-AXX17_AT4G03140, GENE-AXX17_AT3G30760, GENE-AXX17_AT5G61730, GENE-AXX17_AT1G62520, GENE-AXX17_AT2G25130, GENE-AXX17_AT2G29100, GENE-AXX17_AT4G26210, GENE-AXX17_AT1G56910, GENE-AXX17_AT2G15680, GENE-AXX17_AT2G28280, GENE-AXX17_AT4G15990, GENE-AXX17_AT2G29110
